Eiken syndrome
Mus musculus, Rat Genome Database disease ontology annotations

A bone development disease characterized by severely delayed ossification primarily of the epiphyses, pelvis, hands, and feet and abnormal bone modeling of the hands and feet that has material basis in homozygous or compound heterozygous mutation in the PTHR1 gene on chromosome 3p21.31.

Identifier: DOID:0111732
Synonyms: bone modeling defect of hands and feet; Eiken skeletal dysplasia
Parent terms: is a autosomal recessive disease; is a osteochondrodysplasia; is a Congenital Foot Deformities; is a Congenital Hand Deformities
Evidence codes: ISO sequence orthology

Genes annotated directly (1):
- Pth1r (parathyroid hormone 1 receptor): ISO from CTD; ISO from OMIM; ISO PMID:15525660; 1 more
